Glycine biosynthesis in Thioalbus denitrificans

Class: Amino-acid biosynthesis. Proteins placed by automatic annotation (unreviewed entries).

Sub-pathway: glycine from L-serine
Step 1 of 1: glycine hydroxymethyltransferase (EC 2.1.2.1). Genes: glyA (DFQ59_10718, A0A369C546)
  (6R)-5,10-methylene-5,6,7,8-tetrahydrofolate + glycine + H2O = (6S)-5,6,7,8-tetrahydrofolate + L-serine [RHEA:15481]
